Organism: Azospirillum oryzae. Proteins placed by automatic annotation (unreviewed entries).

Sub-pathway: UDP-alpha-D-glucuronate from UDP-alpha-D-glucose
Step 1 of 1: UDP-glucose 6-dehydrogenase (EC 1.1.1.22). Genes: HUE56_05740 (A0A6N1AE72)
  UDP-alpha-D-glucose + 2 NAD(+) + H2O = UDP-alpha-D-glucuronate + 2 NADH + 3 H(+) [RHEA:23596]

Pathway: UDP-alpha-D-glucuronate biosynthesis (nucleotide-sugar biosynthesis) in Azospirillum oryzae.
